Adenosylcobalamin biosynthesis in Vagococcus hydrophili

Class: Cofactor biosynthesis. Proteins placed by automatic annotation (unreviewed entries).

Sub-pathway: cob(II)yrinate a,c-diamide from sirohydrochlorin (anaerobic route)
Step 6 of 10: cobalt-precorrin-5B (C(1))-methyltransferase (EC 2.1.1.195). Genes: cbiD (G7082_09060, A0A6G8AU84)
  Co-precorrin-5B + S-adenosyl-L-methionine = Co-precorrin-6A + S-adenosyl-L-homocysteine [RHEA:26285]
Step 10 of 10: cobyrinate a,c-diamide synthase (glutamine-hydrolyzing) (EC 6.3.5.11). Genes: cbiA (G7082_09045, A0A6G8AU87)
  cob(II)yrinate + 2 L-glutamine + 2 ATP + 2 H2O = cob(II)yrinate a,c diamide + 2 L-glutamate + 2 ADP + 2 phosphate + 2 H(+) [RHEA:26289]

Sub-pathway: adenosylcobalamin from cob(II)yrinate a,c-diamide
Step 2 of 7: corrinoid adenosyltransferase (EC 2.5.1.17). Genes: G7082_00740 (A0A6G8AQ93), G7082_08930 (A0A6G8AU65), G7082_09135 (A0A6G8AUH7), G7082_14480 (A0A6G8AXB5)
  2 cob(II)alamin + reduced [electron-transfer flavoprotein] + 2 ATP = 2 adenosylcob(III)alamin + 2 triphosphate + oxidized [electron-transfer flavoprotein] + 3 H(+) [RHEA:28671]
  2 cob(II)yrinate a,c diamide + reduced [electron-transfer flavoprotein] + 2 ATP = 2 adenosylcob(III)yrinate a,c-diamide + 2 triphosphate + oxidized [electron-transfer flavoprotein] + 3 H(+) [RHEA:11528]
Step 5 of 7: adenosylcobinamide-phosphate guanylyltransferase (EC 2.7.7.62); adenosylcobinamide kinase (EC 2.7.1.156). Genes: cobU (G7082_09175, A0A6G8AUC8)
  adenosylcob(III)inamide phosphate + GTP + H(+) = adenosylcob(III)inamide-GDP + diphosphate [RHEA:22712]
  adenosylcob(III)inamide + GTP = adenosylcob(III)inamide phosphate + GDP + H(+) [RHEA:15765]
  adenosylcob(III)inamide + ATP = adenosylcob(III)inamide phosphate + ADP + H(+) [RHEA:15769]
Step 7 of 7: adenosylcobinamide-GDP ribazoletransferase (EC 2.7.8.26). Genes: cobS (G7082_09180, A0A6G8AUP9)
  alpha-ribazole + adenosylcob(III)inamide-GDP = adenosylcob(III)alamin + GMP + H(+) [RHEA:16049]
  alpha-ribazole 5'-phosphate + adenosylcob(III)inamide-GDP = adenosylcob(III)alamin 5'-phosphate + GMP + H(+) [RHEA:23560]

Not placed at a step:
Member: threonine-phosphate decarboxylase (EC 4.1.1.81). Genes: G7082_09035 (A0A6G8AUF5)
  O-phospho-L-threonine + H(+) = (R)-1-aminopropan-2-yl phosphate + CO2 [RHEA:11492]
Other members. Genes: cbiM (G7082_09110, A0A6G8AU94), G7082_09075 (A0A6G8AUA9), cobJ (G7082_09085, A0A6G8AUG6), G7082_09055 (A0A6G8AUH9), cobK (G7082_09090, A0A6G8AUI2), G7082_09105 (A0A6G8AUJ0), cobD (G7082_09050, A0A6G8AUJ4), G7082_09065 (A0A6G8AUL4), cbiN (G7082_09115, A0A6G8AUM4), cobQ (G7082_09130, A0A6G8AUN9), G7082_09070 (A0A6G8AUQ2)
